Pathway: Secondary bile acid biosynthesis - Bifidobacterium catenulatum subsp. kashiwanohense JCM 15439 = DSM 21854
KEGG pathway bks00121
Organism: Bifidobacterium catenulatum subsp. kashiwanohense JCM 15439 = DSM 21854 (Prokaryotes > Bacteria > Actinomycetota > Bifidobacterium)
The steps and any description are KEGG's general ones. This genome's genes are matched to them by orthology.
Class: Metabolism > Lipid metabolism

The secondary bile acids are derived from the primary bile acids by the enzymatic action of intestinal bacteria through the process of deconjugation and dehydroxylation. The secondary bile acids in humans include deoxycholic acid and lithocholic acid, formed from the 7alpha-dehydroxylation of cholic acid and chenodeoxycholic acid, respectively.

## Genes
- BBKW_0991: choloylglycine hydrolase [K01442; EC 3.5.1.24]
